Pathway: Lysine degradation - Shewanella amazonensis
KEGG pathway saz00310
Organism: Shewanella amazonensis (Prokaryotes > Bacteria > other Gammaproteobacteria > Shewanella)
The steps and any description are KEGG's general ones. This genome's genes are matched to them by orthology.
Class: Metabolism > Amino acid metabolism

## Reactions
* 5-Aminopentanoate <=> 5-Oxopentanoate. 5-Aminopentanoate + 2-Oxoglutarate <=> 5-Oxopentanoate + L-Glutamate (R02274, EC 2.6.1.48). Catalysed by 4-aminobutyrate aminotransferase / (S)-3-amino-2-methylpropionate transaminase / 5-aminovalerate transaminase: Sama_2636, Sama_3606.
* 5-Oxopentanoate <=> Glutarate. 5-Oxopentanoate + NAD+ + H2O <=> Glutarate + NADH + H+ (R02401, EC 1.2.1.20). Catalysed by succinate-semialdehyde dehydrogenase / glutarate-semialdehyde dehydrogenase: Sama_2637.
* Glutaryl-CoA => Crotonoyl-CoA. Glutaryl-CoA + Electron-transferring flavoprotein <=> Crotonoyl-CoA + Reduced electron-transferring flavoprotein + CO2 (R02488, EC 1.3.8.6). Catalysed by glutaryl-CoA dehydrogenase: Sama_2796.
* Crotonoyl-CoA => (S)-3-Hydroxybutanoyl-CoA. (S)-3-Hydroxybutanoyl-CoA <=> Crotonoyl-CoA + H2O (R03026, EC 4.2.1.17). Catalysed by 3-hydroxyacyl-CoA dehydrogenase / enoyl-CoA hydratase / 3-hydroxybutyryl-CoA epimerase: Sama_2167; 3-hydroxyacyl-CoA dehydrogenase / enoyl-CoA hydratase / 3-hydroxybutyryl-CoA epimerase / enoyl-CoA isomerase: Sama_0032.
* (S)-3-Hydroxybutanoyl-CoA <=> Acetoacetyl-CoA. (S)-3-Hydroxybutanoyl-CoA + NAD+ <=> Acetoacetyl-CoA + NADH + H+ (R01975, EC 1.1.1.35). Catalysed by 3-hydroxyacyl-CoA dehydrogenase / enoyl-CoA hydratase / 3-hydroxybutyryl-CoA epimerase: Sama_2167; 3-hydroxyacyl-CoA dehydrogenase / enoyl-CoA hydratase / 3-hydroxybutyryl-CoA epimerase / enoyl-CoA isomerase: Sama_0032.
* Acetoacetyl-CoA => Acetyl-CoA. 2 Acetyl-CoA <=> CoA + Acetoacetyl-CoA (R00238, EC 2.3.1.9). Catalysed by acetyl-CoA C-acetyltransferase: Sama_1375.
* L-Lysine <=> D-Lysine (R00460, EC 5.1.1.10). Catalysed by amino-acid racemase: Sama_2886.
* [Dihydrolipoyllysine-residue succinyltransferase] S-glutaryldihydrolipoyllysine => Glutaryl-CoA. Glutaryl-CoA + Enzyme N6-(dihydrolipoyl)lysine <=> CoA + [Dihydrolipoyllysine-residue succinyltransferase] S-glutaryldihydrolipoyllysine (R02571, EC 2.3.1.61). Catalysed by 2-oxoglutarate dehydrogenase E2 component (dihydrolipoamide succinyltransferase): Sama_1428.
* Enzyme N6-(dihydrolipoyl)lysine => Enzyme N6-(lipoyl)lysine. Enzyme N6-(dihydrolipoyl)lysine + NAD+ <=> Enzyme N6-(lipoyl)lysine + NADH + H+ (R07618, EC 1.8.1.4). Catalysed by dihydrolipoyl dehydrogenase: Sama_0377.
